Arginine biosynthesis - Porphyromonas gingivalis TDC60
KEGG pathway pgt00220
Organism: Porphyromonas gingivalis TDC60 (Prokaryotes > Bacteria > Bacteroidota > Porphyromonas)
Derived from the reference map by orthology, which does not show that the pathway is active here.
Class: Metabolism > Amino acid metabolism

## Reactions
- L-Glutamine => Carbamoyl phosphate. 2 ATP + L-Glutamine + HCO3- + H2O <=> 2 ADP + Orthophosphate + L-Glutamate + Carbamoyl phosphate (R00575, EC 6.3.5.5). Catalysed by carbamoyl-phosphate synthase large subunit: carB (PGTDC60_1648); carbamoyl-phosphate synthase small subunit: carA (PGTDC60_1647).
- L-Glutamate <=> Ammonia. L-Glutamate + NADP+ + H2O <=> 2-Oxoglutarate + Ammonia + NADPH + H+ (R00248, EC 1.4.1.4). Catalysed by glutamate dehydrogenase (NADP+): gdh (PGTDC60_1202).
- L-Glutamine => Ammonia. L-Glutamine + H2O <=> L-Glutamate + Ammonia (R00256, EC 6.3.5.5). Catalysed by carbamoyl-phosphate synthase large subunit: carB; carbamoyl-phosphate synthase small subunit: carA.
